NDUFC2: predicted functional interactions
Reactome functional interaction network. Organism: Homo sapiens.

NDUFC2 has a predicted functional interaction (classifier score) with COX4I1 (0.97), COX5A (0.92), COX5B (0.94), COX6B1 (0.98), COX7A1 (0.90), CYC1 (0.95), MT-ND4L (0.91), NDUFA4 (0.96), UQCR10 (0.95), UQCRB (0.90), UQCRC1 (0.94), UQCRC2 (0.91), UQCRFS1 (0.93), UQCRH (0.91).